Biosynthesis of various antibiotics - Streptomyces reticuli
KEGG pathway srw00998
Organism: Streptomyces reticuli (Prokaryotes > Bacteria > Actinomycetota > Streptomyces)
Derived from the reference map by orthology, which does not show that the pathway is active here.
Class: Metabolism > Biosynthesis of other secondary metabolites

[Reactions]
Anthraniloyl-CoA => 2-Methylquinolin-4-ol. Anthraniloyl-CoA + 2 Malonyl-CoA <=> 2-Methylquinolin-4-ol + 3 CO2 + 3 CoA (R12049, EC 2.3.1.-). Catalysed by acyl carrier protein: TUE45_01708, acpM (TUE45_02974), TUE45_pSRTUE45c_0055 (TUE45_pSRc_0055), TUE45_pSRTUE45c_0296 (TUE45_pSRc_0296).
L-Aspartate => (2S)-2-Nitrobutanedioate. L-Aspartate + 3 NADPH + 3 H+ + 3 Oxygen <=> (2S)-2-Nitrobutanedioate + 3 NADP+ + 4 H2O (R12907, EC 1.14.13.248). Catalysed by L-aspartate N-monooxygenase (nitrosuccinate-forming): TUE45_02941.
1-Deoxypentalenate => Pentalenate. 1-Deoxypentalenate + Reduced ferredoxin + Oxygen <=> Pentalenate + Oxidized ferredoxin + H2O (R10158, EC 1.14.15.11). Catalysed by pentalenic acid synthase: TUE45_00316.
O-Phospho-L-serine => N-[(2S)-2-Amino-2-carboxyethyl]-L-glutamate. O-Phospho-L-serine + L-Glutamate <=> N-[(2S)-2-Amino-2-carboxyethyl]-L-glutamate + Orthophosphate (R11705, EC 2.5.1.140). Catalysed by N-(2-amino-2-carboxyethyl)-L-glutamate synthase: sbnA_3 (TUE45_01474), sbnA_4 (TUE45_03040), sbnA_5 (TUE45_06411), sbnA_6 (TUE45_06592).
